L-isoleucine biosynthesis in Cordyceps militaris CM01

Class: Amino-acid biosynthesis. Proteins placed by automatic annotation (unreviewed entries).

Sub-pathway: 2-oxobutanoate from L-threonine
Step 1 of 1: threonine ammonia-lyase (EC 4.3.1.19). Genes: CCM_00163 (G3J7P3)
  L-threonine = 2-oxobutanoate + NH4(+) [RHEA:22108]

Sub-pathway: L-isoleucine from 2-oxobutanoate
Step 1 of 4: acetolactate synthase (EC 2.2.1.6). Genes: CCM_00646 (G3J578)
  2 pyruvate + H(+) = (2S)-2-acetolactate + CO2 [RHEA:25249]
Step 2 of 4: ketol-acid reductoisomerase (NADP(+)) (EC 1.1.1.86); ketol-acid reductoisomerase [NAD(P)(+)] (EC 1.1.1.383). Genes: CCM_01982 (G3JBZ5)
  (2R)-2,3-dihydroxy-3-methylbutanoate + NADP(+) = (2S)-2-acetolactate + NADPH + H(+) [RHEA:22068]
  (2R,3R)-2,3-dihydroxy-3-methylpentanoate + NADP(+) = (S)-2-ethyl-2-hydroxy-3-oxobutanoate + NADPH + H(+) [RHEA:13493]
Step 3 of 4: dihydroxy-acid dehydratase (EC 4.2.1.9). Genes: CCM_03718 (G3JG68)
  (2R)-2,3-dihydroxy-3-methylbutanoate = 3-methyl-2-oxobutanoate + H2O [RHEA:24809]
  (2R,3R)-2,3-dihydroxy-3-methylpentanoate = (S)-3-methyl-2-oxopentanoate + H2O [RHEA:27694]
Step 3 of 4: dihydroxy-acid dehydratase (EC 4.2.1.9). Genes: CCM_09118 (G3JTH8)
  (2R,3R)-2,3-dihydroxy-3-methylpentanoate = (S)-3-methyl-2-oxopentanoate + H2O [RHEA:27694]
  (2R)-2,3-dihydroxy-3-methylbutanoate = 3-methyl-2-oxobutanoate + H2O [RHEA:24809]

Not placed at a step:
Other members. Genes: CCM_08845 (G3JSA0)
